# Cell cycle organisation > mitosis and meiosis > meiotic recombination > meiotic crossover > class I interference-sensitive crossover pathway > SHOC1-PTD heterodimer > endonuclease component SHOC1/ZIP2

Organism: Tarenaya hassleriana
Source: MapMan bin assignment (PLAZA 5.0)

Genes assigned to this bin (1):
- THA.LOC104800252

Identifier: 13.3.5.5.1.4.2
Parent bin: Cell cycle organisation > mitosis and meiosis > meiotic recombination > meiotic crossover > class I interference-sensitive crossover pathway > SHOC1-PTD heterodimer
